Novobiocin biosynthesis - Shewanella glacialimarina
KEGG pathway sgla00401
Organism: Shewanella glacialimarina (Prokaryotes > Bacteria > other Gammaproteobacteria > Shewanella)
Projected from a reference pathway through KEGG orthologs, so not all of it need apply to this organism.
Class: Metabolism > Biosynthesis of other secondary metabolites

## Reactions
* L-Tyrosine <=> 3-(4-Hydroxyphenyl)pyruvate. L-Tyrosine + 2-Oxoglutarate <=> 3-(4-Hydroxyphenyl)pyruvate + L-Glutamate (R00734, EC 2.6.1.1, 2.6.1.57, 2.6.1.9). Catalysed by aspartate aminotransferase: FJ709_09840; histidinol-phosphate aminotransferase: FJ709_10930; aromatic-amino-acid transaminase: FJ709_09600.
* Prephenate => 3-(4-Hydroxyphenyl)pyruvate. Prephenate + NAD+ <=> 3-(4-Hydroxyphenyl)pyruvate + CO2 + NADH + H+ (R01728, EC 1.3.1.12). Catalysed by chorismate mutase / prephenate dehydrogenase: tyrA (FJ709_04890).

## Compounds on the reference map, across all species
L-Tyrosine; L-Proline; Prephenate; 3-(4-Hydroxyphenyl)pyruvate; Coumermycin A1; Novobiocin; Clorobiocin; 3-Dimethylallyl-4-hydroxyphenylpyruvate; 3-Dimethylallyl-4-hydroxymandelic acid; 3-Dimethylallyl-4-hydroxybenzoate; 3-Dimethylallyl-4-hydroxybenzaldehyde; 3-Dimethylallyl-beta-hydroxy-L-tyrosyl-[pcp]; L-Tyrosyl-[pcp]; beta-Hydroxy-L-tyrosyl-[pcp]; beta-Keto-L-tyrosyl-[pcp]; 2-Hydroxy-beta-keto-L-tyrosyl-[pcp]; 3-Amino-4,7-dihydroxycoumarin; 3-Amino-4,7-dihydroxy-8-chlorocoumarin; L-Prolyl-[pcp]; Chlorobiocic acid; Novclobiocin 105; Novclobiocin 104; Novobiocic acid; Demethyldecarbamoylnovobiocin; Decarbamoylnovobiocin; 3-Methylpyrrole-2,4-dicarboxylic acid; Coumermic acid; Coumermycin D; dTDP-5-dimethyl-L-lyxose; Pyrrole-2-carbonyl-[pcp]; 8-Demethylnovobiocic acid; 5-[[(4,7-Dihydroxy-2-oxo-2H-1-benzopyran-3-yl)amino]carbonyl]-4-methyl-1H-pyrrole-3-carboxylate

## Related pathways
* Arginine and proline metabolism; Phenylalanine, tyrosine and tryptophan biosynthesis; Polyketide sugar unit biosynthesis
